One subsystem of 436397.5 (emmamglass/ProbioticsAndWomensHealth), a genome-scale metabolic model of Streptomyces sudanensis: 11 reactions and 10 genes.
The model file names no subsystems; reactions are grouped by the subsystem or pathway that their identifiers have in BiGG, VMH, KEGG or MetaCyc, so a group may be only a fragment of its pathway.
Gene identifiers with a prefix, such as phh:AFB00_10155, appear to be sequence matches in KEGG and can belong to other species.

1. Chloroacetic acid halidohydrolase, EC 3.8.1.2, 3.8.1.3
   Chloroacetic acid + H2O <=> Cl- + Glycolate + H+  (cytosol)
   Genes: phh:AFB00_10155 or buz:AYM40_22975 or bcm:Bcenmc03_7003 or salf:SMD44_04811 or spri:SPRI_4444

2. LINB2-RXN, EC 3.8.1.5
   2,4,5-Trichloro-2,5-cyclohexadiene-1-ol + H2O <=> 2,5-Dichloro-2,5-cyclohexadiene-1,4-diol + H+ + Cl-  (cytosol)
   Genes: axe:P40_10855

3. 1,3,4,6-Tetrachloro-1,4-cyclohexadiene chlorohydrolase, EC 3.8.1.5
   1,3,4,6-Tetrachloro-1,4-cyclohexadiene + H2O <=> H+ + Cl- + 2,4,5-Trichloro-2,5-cyclohexadiene-1-ol  (cytosol)
   Genes: axe:P40_10855

4. beta-hexachlorocyclohexane halidohydrolase, EC 3.8.1.5
   beta-BHC + H2O <=> beta-2,3,4,5,6-Pentachlorocyclohexanol + H+ + Cl-  (cytosol)
   Genes: axe:P40_10855

5. beta-2,3,4,5,6-Pentachlorocyclohexanol halidohydrolase, EC 3.8.1.5
   H2O + beta-2,3,4,5,6-Pentachlorocyclohexanol <=> beta-2,3,5,6-Tetrachloro-1,4-cyclohexanediol + H+ + Cl-  (cytosol)
   Genes: axe:P40_10855

6. rxn03691, EC 5.5.1.1
   3-Chloro-cis,cis-muconate + H+ <=> Protoanemonin + CO2 + Cl-  (cytosol)
   Genes: mes:Meso_2396

7. Protoanemonin lactonohydrolase, EC 3.1.1.45
   Protoanemonin + H2O <=> cis-Acetylacrylate + H+  (cytosol)
   Genes: sxi:SXIM_28290 or agv:OJF2_09850 or kal:KALB_4597

8. 4-carboxymethylenebut-2-en-4-olide lactonohydrolase, EC 3.1.1.45
   trans-4-Carboxymethylenebut-2-en-4-olide + H2O <=> Maleylacetate + H+  (cytosol)
   Genes: sxi:SXIM_28290 or agv:OJF2_09850 or kal:KALB_4597

9. 4-Carboxymethylenebut-2-en-4-olide lactonohydrolase, EC 3.1.1.45
   4-Carboxymethylenebut-2-en-4-olide + H2O <=> H+ + Maleylacetate  (cytosol)
   Genes: sxi:SXIM_28290 or agv:OJF2_09850 or kal:KALB_4597

10. 4-carboxymethylenebut-2-en-4-olide lactonohydrolase, EC 3.1.1.45
   2,5-Dichloro-carboxymethylenebut-2-en-4-olide + H2O => 2,5-Dichloro-4-oxohex-2-enedioate + H+  (cytosol)
   Genes: sxi:SXIM_28290 or agv:OJF2_09850 or kal:KALB_4597

11. 2,3,5-trichlorodienelactone lactonohydrolase, EC 3.1.1.45
   2,3,5-Trichlorodienelactone + H2O => 2,3,5-Trichloromaleylacetate + H+  (cytosol)
   Genes: sxi:SXIM_28290 or agv:OJF2_09850 or kal:KALB_4597

Genes: phh:AFB00_10155, buz:AYM40_22975, bcm:Bcenmc03_7003, salf:SMD44_04811, spri:SPRI_4444, sxi:SXIM_28290, agv:OJF2_09850, kal:KALB_4597, axe:P40_10855, mes:Meso_2396

Subsystem: Chlorocyclohexane and chlorobenzene degradation